Organism: Zostera marina
Source: MapMan bin assignment (PLAZA 5.0)

Genes assigned to this bin (1):
- Zosma05g14520

MapMan bin: Coenzyme metabolism > chlorophyll metabolism > chlorophyll catabolism > chlorophyll dephytylase (CLD)
Identifier: 7.13.2.2
Parent bin: Coenzyme metabolism > chlorophyll metabolism > chlorophyll catabolism
